Coenzyme F420 biosynthesis in Halopelagius inordinatus

Class: Cofactor biosynthesis. Proteins placed by automatic annotation (unreviewed entries).

Member: coenzyme F420-1:gamma-L-glutamate ligase (EC 6.3.2.34); coenzyme F420-0:L-glutamate ligase (EC 6.3.2.31). Genes: cofE (SAMN04488063_2566, A0A1I2TDY9)
  oxidized coenzyme F420-1 + GTP + L-glutamate = oxidized coenzyme F420-2 + GDP + phosphate + H(+) [RHEA:30523]
  oxidized coenzyme F420-0 + GTP + L-glutamate = oxidized coenzyme F420-1 + GDP + phosphate + H(+) [RHEA:30555]
Member: 2-phospho-L-lactate guanylyltransferase (EC 2.7.7.68). Genes: cofC (SAMN04488063_2462, A0A1I2T590)
  (2S)-2-phospholactate + GTP + H(+) = (2S)-lactyl-2-diphospho-5'-guanosine + diphosphate [RHEA:63424]
Member: 2-phospho-L-lactate transferase (EC 2.7.8.28). Genes: cofD (SAMN04488063_1990, A0A1I2RNL1)
  (2S)-lactyl-2-diphospho-5'-guanosine + 7,8-didemethyl-8-hydroxy-5-deazariboflavin = oxidized coenzyme F420-0 + GMP + H(+) [RHEA:63444]
